O-Antigen nucleotide sugar biosynthesis - Moraxella bovis
KEGG pathway mboi00541
Organism: Moraxella bovis (Prokaryotes > Bacteria > other Gammaproteobacteria > Moraxella)
Projected from a reference pathway through KEGG orthologs, so not all of it need apply to this organism.
Class: Metabolism > Glycan biosynthesis and metabolism

[CMP-KDO biosynthesis, ribulose-5P => CMP-KDO (module M00063, complete in this genome)]
(1) D-Ribulose 5-phosphate <=> D-Arabinose 5-phosphate. D-Arabinose 5-phosphate <=> D-Ribulose 5-phosphate (R01530, EC 5.3.1.13). Catalysed by arabinose-5-phosphate isomerase: DQF64_08400.
(2) D-Arabinose 5-phosphate => 3-Deoxy-D-manno-octulosonate 8-phosphate. 3-Deoxy-D-manno-octulosonate 8-phosphate + Orthophosphate <=> Phosphoenolpyruvate + D-Arabinose 5-phosphate + H2O (R03254, EC 2.5.1.55). Catalysed by 2-dehydro-3-deoxyphosphooctonate aldolase (KDO 8-P synthase): DQF64_09270.
(3) 3-Deoxy-D-manno-octulosonate 8-phosphate => 3-Deoxy-D-manno-octulosonate. 3-Deoxy-D-manno-octulosonate 8-phosphate + H2O <=> 3-Deoxy-D-manno-octulosonate + Orthophosphate (R03350, EC 3.1.3.45). Catalysed by 3-deoxy-D-manno-octulosonate 8-phosphate phosphatase (KDO 8-P phosphatase): DQF64_08395.
(4) 3-Deoxy-D-manno-octulosonate => CMP-3-deoxy-D-manno-octulosonate. CTP + 3-Deoxy-D-manno-octulosonate <=> Diphosphate + CMP-3-deoxy-D-manno-octulosonate (R03351, EC 2.7.7.38). Catalysed by 3-deoxy-manno-octulosonate cytidylyltransferase (CMP-KDO synthetase): kdsB (DQF64_03960).

[CMP-Neu5Ac biosynthesis, bacteria, UDP-GlcNAc => CMP-Neu5Ac (module M00922, complete in this genome)]
(1) UDP-N-acetyl-alpha-D-glucosamine => N-Acetyl-D-mannosamine. UDP-N-acetyl-alpha-D-glucosamine + H2O <=> N-Acetyl-D-mannosamine + UDP (R00414, EC 3.2.1.183). Catalysed by UDP-N-acetylglucosamine 2-epimerase (hydrolysing): neuC (DQF64_00680).
(2) N-Acetyl-D-mannosamine => N-Acetylneuraminate. N-Acetylneuraminate + Orthophosphate <=> N-Acetyl-D-mannosamine + Phosphoenolpyruvate + H2O (R01804, EC 2.5.1.56). Catalysed by N-acetylneuraminate synthase: neuB (DQF64_00690).
(3) N-Acetylneuraminate <=> CMP-N-acetylneuraminate. CTP + N-Acetylneuraminate <=> Diphosphate + CMP-N-acetylneuraminate (R01117, EC 2.7.7.43). Catalysed by N-acylneuraminate cytidylyltransferase: DQF64_00685.

[Further reactions]
* UDP-glucose => UDP-glucuronate. UDP-glucose + H2O + 2 NAD+ <=> UDP-glucuronate + 2 NADH + 2 H+ (R00286, EC 1.1.1.22). Catalysed by UDPglucose 6-dehydrogenase: DQF64_00720.
* N-Acetyl-D-mannosamine 6-phosphate <=> N-Acetylneuraminate 9-phosphate. N-Acetylneuraminate 9-phosphate + Orthophosphate <=> N-Acetyl-D-mannosamine 6-phosphate + Phosphoenolpyruvate + H2O (R04435, EC 2.5.1.56). Catalysed by N-acetylneuraminate synthase: neuB.
* N-Glycoloyl-neuraminate <=> CMP-N-glycoloylneuraminate. CTP + N-Glycoloyl-neuraminate <=> Diphosphate + CMP-N-glycoloylneuraminate (R04215, EC 2.7.7.43). Catalysed by N-acylneuraminate cytidylyltransferase: DQF64_00685.
* D-Glucose 1-phosphate <=> UDP-glucose. UTP + D-Glucose 1-phosphate <=> Diphosphate + UDP-glucose (R00289, EC 2.7.7.9). Catalysed by UTP--glucose-1-phosphate uridylyltransferase: DQF64_00710.
* N-Acetyl-alpha-D-glucosamine 1-phosphate => UDP-N-acetyl-alpha-D-glucosamine. UTP + N-Acetyl-alpha-D-glucosamine 1-phosphate <=> Diphosphate + UDP-N-acetyl-alpha-D-glucosamine (R00416, EC 2.7.7.23). Catalysed by bifunctional UDP-N-acetylglucosamine pyrophosphorylase / glucosamine-1-phosphate N-acetyltransferase: glmU (DQF64_03370).

[Compounds on the reference map, across all species]
UDP-glucose; UDP-N-acetyl-alpha-D-glucosamine; GDP-mannose; D-Glucose 1-phosphate; CMP-N-acetylneuraminate; UDP-glucuronate; D-Ribulose 5-phosphate; UDP-N-acetyl-D-galactosamine; N-Acetylneuraminate; D-Mannose 6-phosphate; GDP-L-fucose; CDP-glucose; D-Mannose 1-phosphate; N-Acetyl-D-mannosamine; dTDP-4-dehydro-beta-L-rhamnose; dTDP-glucose; Ferricytochrome b5; Ferrocytochrome b5; D-Arabinose 5-phosphate; UDP-N-acetyl-D-mannosamine; 3-Deoxy-D-manno-octulosonate; CDP-4-dehydro-6-deoxy-D-glucose; GDP-4-dehydro-6-deoxy-D-mannose; CDP-abequose; UDP-L-rhamnose; UDP-L-iduronate; GDP-6-deoxy-D-talose; GDP-6-deoxy-D-mannose; dTDP-6-deoxy-beta-L-talose; dTDP-L-rhamnose; N-Glycoloyl-neuraminate; CDP-3,6-dideoxy-D-glucose; CDP-3,6-dideoxy-D-mannose; CMP-N-glycoloylneuraminate; UDP-4-dehydro-6-deoxy-D-glucose; CMP-3-deoxy-D-manno-octulosonate; N-Acetyl-D-mannosamine 6-phosphate; dTDP-4-amino-4,6-dideoxy-D-glucose; CDP-4-dehydro-3,6-dideoxy-D-glucose; dTDP-4-amino-4,6-dideoxy-D-galactose; 3-Deoxy-D-manno-octulosonate 8-phosphate; N-Acetyl-alpha-D-glucosamine 1-phosphate; UDP-N-acetyl-2-amino-2-deoxy-D-glucuronate; UDP-2-acetamido-4-dehydro-2,6-dideoxyglucose; UDP-2-acetamido-4-amino-2,4,6-trideoxy-alpha-D-glucose; Sedoheptulose 7-phosphate; dTDP-4-acetamido-4,6-dideoxy-D-glucose; UDP-N-acetyl-D-mannosaminouronate; N-Acetylneuraminate 9-phosphate; ADP-D-glycero-beta-D-manno-heptose; ADP-L-glycero-beta-D-manno-heptose; dTDP-D-fucose; D-glycero-beta-D-manno-Heptose 7-phosphate; D-glycero-beta-D-manno-Heptose 1-phosphate; D-glycero-beta-D-manno-Heptose 1,7-bisphosphate; dTDP-4-oxo-6-deoxy-D-glucose; dTDP-3-oxo-6-deoxy-D-glucose; dTDP-3-amino-3,6-dideoxy-D-glucose; UDP-N-acetyl-D-galactosaminuronic acid; UDP-L-Ara4N; UDP-L-Ara4FN; UDP-L-Ara4O; Undecaprenyl phosphate alpha-L-Ara4FN; Undecaprenyl phosphate alpha-L-Ara4N; CDP-4-dehydro-3,6-dideoxy-D-glucose epimer; CDP-ascarylose; UDP-4-keto-rhamnose; UDP-2,3-diacetamido-2,3-dideoxy-alpha-D-glucuronate; UDP-2,3-diacetamido-2,3-dideoxy-alpha-D-mannuronate; UDP-2-acetamido-2,6-dideoxy-beta-L-arabino-hexos-4-ulose; D-glycero-alpha-D-manno-Heptose 7-phosphate; D-glycero-alpha-D-manno-Heptose 1,7-bisphosphate; D-glycero-alpha-D-manno-Heptose 1-phosphate; GDP-D-glycero-alpha-D-manno-heptose; dTDP-3-amino-3,6-dideoxy-alpha-D-galactopyranose; dTDP-3-dehydro-6-deoxy-alpha-D-galactopyranose; UDP-4-amino-4,6-dideoxy-N-acetyl-beta-L-altrosamine; UDP-2,4-bis(acetamido)-2,4,6-trideoxy-beta-L-altropyranose; 2,4-Bis(acetamido)-2,4,6-trideoxy-beta-L-altropyranose; Pseudaminic acid; CMP-pseudaminic acid; dTDP-3-acetamido-3,6-dideoxy-alpha-D-galactopyranose; UDP-N,N'-diacetylbacillosamine; UDP-2-acetamido-3-amino-2,3-dideoxy-alpha-D-glucuronate; UDP-2-acetamido-2-deoxy-alpha-D-ribo-hex-3-uluronate; dTDP-4-acetamido-4,6-dideoxy-alpha-D-galactose; N,N'-Diacetyllegionaminate; CMP-N,N'-diacetyllegionaminate; 2,4-Diacetamido-2,4,6-trideoxy-D-mannopyranose; GDP-4-dehydro-3,6-dideoxy-alpha-D-mannose; GDP-beta-L-colitose; GDP-4-amino-4,6-dideoxy-alpha-D-mannose; GDP-4-acetamido-4,6-dideoxy-alpha-D-mannose; dTDP-alpha-D-fucofuranose; UDP-2-acetamido-2,6-dideoxy-beta-L-talose; UDP-2-acetamido-2,6-dideoxy-beta-L-lyxo-4-hexulose; UDP-N-acetyl-beta-L-fucosamine; 3-Deoxy-D-glycero-D-galacto-non-2-ulopyranosonate; 3-Deoxy-D-glycero-D-galacto-non-2-ulopyranosonate 9-phosphate; CMP-3-deoxy-D-glycero-D-galacto-non-2-ulopyranosonate; UDP-2-acetamido-2-deoxy-alpha-D-galacturonamide; UDP-2,3-dideoxy-2-acetamido-3-acetamidino-alpha-D-mannuronic acid; UDP-2-acetamido-4-(D-alanylamino)-2,4,6-trideoxy-alpha-D-glucopyranose; UDP-2-acetamido-4-(D-alanylamino)-2,4,6-trideoxy-alpha-D-mannopyranose; 2-Acetamido-4-(D-alanylamino)-2,4,6-trideoxy-D-mannopyranose; 5-N-Acetyl-7-N-(D-alanyl)-legionaminic acid; CMP-5-N-acetyl-7-N-(D-alanyl)-legionaminic acid; UDP-2,4-diacetamido-2,4,6-trideoxy-beta-L-idose; UDP-2,4-diacetamido-2,4,6-trideoxy-beta-L-gulose; 2,4-Diacetamido-2,4,6-trideoxy-beta-L-gulose; 5,7-Diacetamido-3,5,7,9-tetradeoxy-L-glycero-D-galacto-non-2-ulosonic acid; CMP-5,7-diacetamido-3,5,7,9-tetradeoxy-L-glycero-D-galacto-non-2-ulosonic acid; dTDP-3-acetamido-3,6-dideoxy-alpha-D-glucose; UDP-2-acetamido-2,6-dideoxy-alpha-D-galactose; UDP-2-acetamido-2,6-dideoxy-alpha-D-glucose; UDP-2,6-dideoxy-2-acetamidino-beta-L-galactose; UDP-4-amino-4,6-dideoxy-N-acetyl-beta-L-idosamine; GDP-N-formyl-alpha-D-perosamine; UDP-2-acetamido-4-amino-2,4,6-trideoxy-D-galactose; UDP-2-acetamido-2-deoxy-L-altruronic acid; UDP-N-acetyl-alpha-D-xylosamine; UDP-yelosamine

[Modules complete in this genome]
* CMP-KDO biosynthesis, ribulose-5P => CMP-KDO (M00063)
* CMP-Neu5Ac biosynthesis, bacteria, UDP-GlcNAc => CMP-Neu5Ac (M00922)

[Related pathways]
* Pentose phosphate pathway; Fructose and mannose metabolism; Amino sugar and nucleotide sugar metabolism; Lipopolysaccharide biosynthesis
